Phospholipid synthesis in Cutaneotrichosporon curvatum
Subsystem of 2019_23_04_Crypto_model (nhungpham1707/Cutaneo_GEM), a genome-scale metabolic model of Cutaneotrichosporon curvatum. It holds 14 reactions and 6 genes.
The model file names no subsystems; reactions are grouped by the subsystem or pathway that their identifiers have in BiGG, VMH, KEGG or MetaCyc, so a group may be only a fragment of its pathway.

- choline phosphate + CTP + H+ → CDP-choline + pyrophosphate in the [cytoplasm]. choline phosphate cytididyltransferase, encoded by g1870.t1.
- CDP-choline [[cytoplasm]] → CDP-choline [[endoplasmic reticulum]]. transport_CDP_choline_C0_ER, no gene assigned.
- CDP-choline + diglyceride → CMP + phosphatidylcholine in the [endoplasmic reticulum]. cholinephosphotransferase, encoded by g7554.t1.
- 0.056 phosphatidylcholine [[endoplasmic reticulum]] + 0.14 phosphatidylethanolamine [[endoplasmic reticulum]] + 2.255 triglyceride [[endoplasmic reticulum]] → lipid [[cytoplasm]]. lipid synthesis, no gene assigned.
- phosphatidyl-L-serine → carbon dioxide + phosphatidylethanolamine in the [mitochondrion]. phosphatidylserine decarboxylase, encoded by g1564.t1.
- phosphatidylethanolamine [[mitochondrion]] ⇌ phosphatidylethanolamine [[endoplasmic reticulum]]. transport_PE_m0_ER, no gene assigned.
- phosphatidylethanolamine + S-adenosyl-L-methionine → phosphatidyl-N-methylethanolamine + S-adenosyl-L-homocysteine + H+ in the [endoplasmic reticulum]. phosphatidylethanolamine methyltransferase, encoded by g6080.t1.
- phosphatidyl-N-methylethanolamine + S-adenosyl-L-methionine → S-adenosyl-L-homocysteine + phosphatidyl-N,N-dimethylethanolamine in the [endoplasmic reticulum]. S-adenosyl-L-methionine:phosphatidyl-N-methylethanolamine N-methyltransferase, encoded by g3198.t1.
- S-adenosyl-L-methionine + phosphatidyl-N,N-dimethylethanolamine → phosphatidylcholine + S-adenosyl-L-homocysteine in the [endoplasmic reticulum]. S-adenosyl-L-methionine:phosphatidyl-N-dimethylethanolamine N-methyltransferase, encoded by g3198.t1.
- choline [[extracellular]] + H+ [[extracellular]] → choline [[cytoplasm]] + H+ [[cytoplasm]]. choline transport, encoded by g6716.t1.
- ethanolamine [[extracellular]] ⇌ ethanolamine [[cytoplasm]]. ethanolamine transport, no gene assigned.
- phosphatidyl-L-serine [[endoplasmic reticulum]] → phosphatidyl-L-serine [[cytoplasm]]. transport_PS_ER_c0, no gene assigned.
- CDP-ethanolamine [[cytoplasm]] → CDP-ethanolamine [[endoplasmic reticulum]]. transport_CDP_ethanolamine_C0_ER, no gene assigned.
- diglyceride + CDP-ethanolamine → CMP + phosphatidylethanolamine + H+ in the [endoplasmic reticulum]. CDPethanolamine:1,2-diacylglycerol ethanolaminephosphotransferase, no gene assigned.